One subsystem of AGORA2 Prevotella copri CB7 DSM 18205, a genome-scale metabolic model of Prevotella copri CB7 DSM 18205, version 2.01: 13 reactions and 34 genes.
Reactions are grouped by the subsystem they have in other AGORA2 strains.

- 2 ATP + L-glutamine + Water + Bicarbonate -> 2 ADP + Carbamoyl phosphate + L-glutamate + 2 proton + hydrogenphosphate in the cytoplasm. Carbamoyl-Phosphate Synthase (Glutamine-Hydrolysing) (EC 6.3.5.5), encoded by (537011.5.peg.1378 and 537011.5.peg.1380) or 537011.5.peg.272 or (537011.5.peg.3714 and 537011.5.peg.3715) or 537011.5.peg.4001. Rhea 18636; KEGG R00575; MetaNetX MNXR96485.
- L-aspartate + Carbamoyl phosphate -> N-Carbamoyl-L-aspartate + proton + hydrogenphosphate in the cytoplasm. aspartate carbamoyltransferase (EC 2.1.3.2), encoded by 537011.5.peg.1021 or 537011.5.peg.3346. Rhea 20016; KEGG R01397; MetaNetX MNXR96080.
- (S)-dihydroorotate + Water <-> N-Carbamoyl-L-aspartate + proton in the cytoplasm. Dihydroorotase (EC 3.5.2.3), encoded by 537011.5.peg.3571 or 537011.5.peg.72. Rhea 24299; KEGG R01993; MetaNetX MNXR97428.
- ATP + L-glutamine + Water + UTP -> ADP + CTP + L-glutamate + 2 proton + hydrogenphosphate in the cytoplasm. CTP Synthase (Glutamine) (EC 6.3.4.2), encoded by 537011.5.peg.1152 or 537011.5.peg.3383. Rhea 26429; KEGG R00573; MetaNetX MNXR96945.
- (S)-dihydroorotate + Ubiquinone-8 -> Orotate + Ubiquinol-8 in the cytoplasm. dihydoorotic acid dehydrogenase (quinone8) (EC 1.3.5.2), encoded by (537011.5.peg.1291 and 537011.5.peg.1292) or (537011.5.peg.3656 and 537011.5.peg.3657). MetaNetX MNXR68704.
- Orotate + 5-Phospho-alpha-D-ribose 1-diphosphate -> Orotidine 5-phosphate + Diphosphate in the cytoplasm. Orotidine-5-phosphate pyrophosphate phosphoribosyltransferase (EC 2.4.2.10), encoded by 537011.5.peg.1912 or 537011.5.peg.4251. MetaNetX MNXR69599.
- proton + Orotidine 5-phosphate -> Carbon dioxide + UMP in the cytoplasm. Orotidine-5-Phosphate Decarboxylase (EC 4.1.1.23), encoded by 537011.5.peg.3555 or 537011.5.peg.56. Rhea 11599; KEGG R00965; MetaNetX MNXR102190.
- (S)-dihydroorotate + Menaquinone 8 -> Menaquinol 8 + Orotate in the cytoplasm. dihydroorotic acid (menaquinone-8) (EC 1.3.5.2), encoded by (537011.5.peg.1291 and 537011.5.peg.1292) or (537011.5.peg.3656 and 537011.5.peg.3657). MetaNetX MNXR26702.
- (S)-dihydroorotate + O2 -> Hydrogen peroxide + Orotate in the cytoplasm. (S)-Dihydroorotateoxygen oxidoreductase (EC 1.3.3.1), encoded by (537011.5.peg.1291 and 537011.5.peg.1292) or (537011.5.peg.3656 and 537011.5.peg.3657). MetaNetX MNXR1569.
- ATP + Uridine -> ADP + proton + UMP in the cytoplasm. Uridine Kinase (ATP:Uridine) (EC 2.7.1.213, 2.7.1.48), encoded by 537011.5.peg.1951 or 537011.5.peg.3589 or 537011.5.peg.4291 or 537011.5.peg.89. KEGG R00964; MetaNetX MNXR105162.
- GTP + Uridine -> GDP + proton + UMP in the cytoplasm. uridine kinase (GTP:Uridine) (EC 2.7.1.48), encoded by 537011.5.peg.1951 or 537011.5.peg.3589 or 537011.5.peg.4291 or 537011.5.peg.89. KEGG R00968; MetaNetX MNXR105163.
- ITP(3-) + Uridine -> proton + IDP(3-) + UMP in the cytoplasm. uridine kinase (ITP:Uridine) (EC 2.7.1.48), encoded by 537011.5.peg.1951 or 537011.5.peg.3589 or 537011.5.peg.4291 or 537011.5.peg.89. KEGG R00970; MetaNetX MNXR105164.
- alpha-D-Ribose 5-phosphate + uracil <-> Water + Pseudouridine 5-phosphate in the cytoplasm. yUMP synthetase (EC 4.2.1.70), encoded by (537011.5.peg.1590 and 537011.5.peg.2222 and 537011.5.peg.2527 and 537011.5.peg.350 and 537011.5.peg.4478 and 537011.5.peg.5107) or (537011.5.peg.1590 and 537011.5.peg.2222 and 537011.5.peg.697) or (537011.5.peg.1590 and 537011.5.peg.3824 and 537011.5.peg.4478) or (537011.5.peg.1590 and 537011.5.peg.3824 and 537011.5.peg.697) or (537011.5.peg.2222 and 537011.5.peg.4224 and 537011.5.peg.4478) or (537011.5.peg.2222 and 537011.5.peg.4224 and 537011.5.peg.697) or (537011.5.peg.3147 and 537011.5.peg.350) or (537011.5.peg.3147 and 537011.5.peg.5107) or (537011.5.peg.3824 and 537011.5.peg.4224 and 537011.5.peg.4478) or (537011.5.peg.3824 and 537011.5.peg.4224 and 537011.5.peg.697). MetaNetX MNXR70083.

Genes: 537011.5.peg.1021, 537011.5.peg.3346, 537011.5.peg.1378, 537011.5.peg.1380, 537011.5.peg.272, 537011.5.peg.3714, 537011.5.peg.3715, 537011.5.peg.4001, 537011.5.peg.1152, 537011.5.peg.3383, 537011.5.peg.1291, 537011.5.peg.1292, 537011.5.peg.3656, 537011.5.peg.3657, 537011.5.peg.3571, 537011.5.peg.72, 537011.5.peg.3555, 537011.5.peg.56, 537011.5.peg.1912, 537011.5.peg.4251, 537011.5.peg.1951, 537011.5.peg.3589, 537011.5.peg.4291, 537011.5.peg.89, 537011.5.peg.1590, 537011.5.peg.2222, 537011.5.peg.2527, 537011.5.peg.350, 537011.5.peg.4478, 537011.5.peg.5107, 537011.5.peg.697, 537011.5.peg.3824, 537011.5.peg.4224, 537011.5.peg.3147

Subsystem: Pyrimidine synthesis